Organism: Rhynchophorus ferrugineus. Proteins placed by automatic annotation (unreviewed entries).

Sub-pathway: sirohydrochlorin from precorrin-2
Step 1 of 1: precorrin-2 dehydrogenase (EC 1.3.1.76). Genes: GWI33_011457 (A0A834MES7)
  precorrin-2 + NAD(+) = sirohydrochlorin + NADH + 2 H(+) [RHEA:15613]

Pathway: siroheme biosynthesis (porphyrin-containing compound metabolism) in Rhynchophorus ferrugineus.
